L-arabinan degradation in Trichosporon asahii var. asahii CBS 8904

Class: Glycan metabolism. Proteins placed by automatic annotation (unreviewed entries).

Other members. Genes: A1Q2_05610 (K1VH01)
